Brassinosteroid signaling

Organism: Lathyrus sativus
Source: Plant Reactome R-LST-5632095; GO: brassinosteroid mediated signaling pathway (GO:0009742)

Inferred computationally, by protein orthology, from the curated rice pathway; names of forms and residue numbers follow that pathway's proteins.

Part of: Hormone signaling, transport, and metabolism; Regulation of seed size

Steps, following the curated links (steps without a link are placed after those that make their inputs):

Step 1: OsBSU is phosphorylated
Reaction: OsBSU => Phosphorylated OsBSU
Location: cytosol
Catalysed by: phosphorylated OsBSK [plasma membrane], protein serine/threonine kinase activity (EC 2.7.11.-)
Where:
  OsBSU = any of gene-LATHSAT_LOCUS25376, Homologues of OsBSU (LOC_Os12g42310)
  Homologues of OsBSU (LOC_Os12g42310) = any of gene-LATHSAT_LOCUS4932, gene-LATHSAT_LOCUS27974
  Phosphorylated OsBSU = any of Homologues of Phospho OsBSU, phospho-gene-LATHSAT_LOCUS25376
  Homologues of Phospho OsBSU = any of phospho-gene-LATHSAT_LOCUS4932, phospho-gene-LATHSAT_LOCUS27974
  phospho-gene-LATHSAT_LOCUS4932: with O-phospho-L-serine
  phospho-gene-LATHSAT_LOCUS27974: with O-phospho-L-serine
  phospho-gene-LATHSAT_LOCUS25376: with O-phospho-L-serine
  phosphorylated OsBSK = any of phospho-gene-LATHSAT_LOCUS16096, phospho-gene-LATHSAT_LOCUS8186
  phospho-gene-LATHSAT_LOCUS16096: with O-phospho-L-serine
  phospho-gene-LATHSAT_LOCUS8186: with O-phospho-L-serine

Step 2: phosphorylated BSU transported to nucleus
Reaction: Phosphorylated OsBSU [cytosol] => Phosphorylated OsBSU [nucleoplasm]

Step 3: Phospho GSK is dephosphorylated
Reaction: phosphorylated Homologues of GSK1 (LOC_Os01g10840) => Homologues of GSK1 (LOC_Os01g10840)
Location: nucleoplasm
Catalysed by: Phosphorylated OsBSU, phosphatase activity (EC 3.1.3)
Where:
  Homologues of GSK1 (LOC_Os01g10840) = any of gene-LATHSAT_LOCUS4740, gene-LATHSAT_LOCUS577

Step 4: Phospho BZR/BES is dephosphorylated
Reaction: phosphoprylated BZR/BES => BZR/BES
Location: nucleoplasm
Catalysed by: PP2A, phosphoprotein phosphatase activity (EC 3.1.3.55)
Where:
  phosphoprylated BZR/BES = any of phospho-gene-LATHSAT_LOCUS22435, Homologues of Phospho BZR1
  phospho-gene-LATHSAT_LOCUS22435: with O-phospho-L-serine
  Homologues of Phospho BZR1 = any of phospho-gene-LATHSAT_LOCUS4453, phospho-gene-LATHSAT_LOCUS4454
  phospho-gene-LATHSAT_LOCUS4453: with O-phospho-L-serine
  phospho-gene-LATHSAT_LOCUS4454: with O-phospho-L-serine
  BZR/BES = any of gene-LATHSAT_LOCUS22435, Homologues of BZR1 (LOC_Os01g10610)
  Homologues of BZR1 (LOC_Os01g10610) = any of gene-LATHSAT_LOCUS4453, gene-LATHSAT_LOCUS4454
  PP2A = any of gene-LATHSAT_LOCUS23485, Homologues of PP2A-like (LOC_Os02g13110), Homologues of PP2A-like (LOC_Os03g62730), gene-LATHSAT_LOCUS8018, Homologues of PP2A-like (LOC_Os10g33680), Homologues of PP2A1 (LOC_Os06g36770), Homologues of PP2A2 (LOC_Os03g59060)
  Homologues of PP2A-like (LOC_Os02g13110) = any of gene-LATHSAT_LOCUS5315, gene-LATHSAT_LOCUS13983
  Homologues of PP2A-like (LOC_Os03g62730) = any of gene-LATHSAT_LOCUS20289, gene-LATHSAT_LOCUS2801
  Homologues of PP2A-like (LOC_Os10g33680) = any of gene-LATHSAT_LOCUS13471, gene-LATHSAT_LOCUS24864, gene-LATHSAT_LOCUS24706
  Homologues of PP2A1 (LOC_Os06g36770) = any of gene-LATHSAT_LOCUS6209, gene-LATHSAT_LOCUS15179
  Homologues of PP2A2 (LOC_Os03g59060) = any of gene-LATHSAT_LOCUS30514, gene-LATHSAT_LOCUS12927
Followed by: step 5

Step 5: Transcription of LIC
Outputs: Homologues of OsLIC
Location: nucleoplasm
Inhibitors (-): BZR/BES
Where:
  Homologues of OsLIC = any of gene-LATHSAT_LOCUS29152, gene-LATHSAT_LOCUS23861

Step 6: Transcription of BZR
Outputs: BZR/BES
Location: nucleoplasm
Inhibitors (-): Homologues of OsLIC

Step 7: BZR recruits TPR
Reaction: BZR/BES + TPL/TPR => BZR/TPR
Location: nucleoplasm
Where:
  TPL/TPR = any of Homologues of TPL/TPR1 (Os01g0254100), Homologues of TPR3 (LOC_Os03g14980)
  Homologues of TPL/TPR1 (Os01g0254100) = any of gene-LATHSAT_LOCUS17110, gene-LATHSAT_LOCUS17111, gene-LATHSAT_LOCUS25062, gene-LATHSAT_LOCUS13238
  Homologues of TPR3 (LOC_Os03g14980) = any of gene-LATHSAT_LOCUS26936, gene-LATHSAT_LOCUS5081
  BZR/TPR = complex of BZR/BES, TPL/TPR

Step 8: BZR interacts with PIF4
Reaction: BZR/BES + gene-LATHSAT_LOCUS18609 => BZR/PIF4
Location: nucleoplasm
Where:
  BZR/PIF4 = complex of BZR/BES, gene-LATHSAT_LOCUS18609

Step 9: BIM1 like interacts with BZR
Reaction: gene-LATHSAT_LOCUS16705 + BZR/BES => BZR/BIM1
Location: nucleoplasm
Where:
  BZR/BIM1 = complex of gene-LATHSAT_LOCUS16705, BZR/BES

Step 10: 14-3-3 retains Phospho BZR/BES in cytosol
Reaction: gene-LATHSAT_LOCUS21192 + phosphoprylated BZR/BES => 14-3-3/Phosphorylated BZR complex
Location: cytosol
Inhibitors (-): 14-3-3/Phospho BKI1 complex
Where:
  14-3-3/Phosphorylated BZR complex = complex of gene-LATHSAT_LOCUS21192, phosphoprylated BZR/BES
  14-3-3/Phospho BKI1 complex = complex of gene-LATHSAT_LOCUS21192, Ghost homologue of Phospho BKI1

Step 11: BZR/BES is phosphorylated
Reaction: BZR/BES => phosphoprylated BZR/BES
Location: nucleoplasm
Catalysed by: Homologues of GSK1 (LOC_Os01g10840), protein serine/threonine kinase activity (EC 2.7.11.-)
Activators (+): 14-3-3/Phosphorylated BZR complex [cytosol]

Step 12: Phosphorylated BZR/BES transportd to the cytosol
Reaction: phosphoprylated BZR/BES [nucleoplasm] => phosphoprylated BZR/BES [cytosol]

Step 13: Transcription of DLT
Outputs: gene-LATHSAT_LOCUS16330
Location: nucleoplasm

Participating genes (35): gene-LATHSAT_LOCUS12927, gene-LATHSAT_LOCUS13238, gene-LATHSAT_LOCUS13471, gene-LATHSAT_LOCUS13983, gene-LATHSAT_LOCUS15179, gene-LATHSAT_LOCUS16096, gene-LATHSAT_LOCUS16330, gene-LATHSAT_LOCUS16705, gene-LATHSAT_LOCUS17110, gene-LATHSAT_LOCUS17111, gene-LATHSAT_LOCUS18609, gene-LATHSAT_LOCUS20289, gene-LATHSAT_LOCUS21192, gene-LATHSAT_LOCUS22435, gene-LATHSAT_LOCUS23485, gene-LATHSAT_LOCUS23861, gene-LATHSAT_LOCUS24706, gene-LATHSAT_LOCUS24864, gene-LATHSAT_LOCUS25062, gene-LATHSAT_LOCUS25376, gene-LATHSAT_LOCUS26936, gene-LATHSAT_LOCUS27974, gene-LATHSAT_LOCUS2801, gene-LATHSAT_LOCUS29152, gene-LATHSAT_LOCUS30514, gene-LATHSAT_LOCUS4453, gene-LATHSAT_LOCUS4454, gene-LATHSAT_LOCUS4740, gene-LATHSAT_LOCUS4932, gene-LATHSAT_LOCUS5081, gene-LATHSAT_LOCUS5315, gene-LATHSAT_LOCUS577, gene-LATHSAT_LOCUS6209, gene-LATHSAT_LOCUS8018, gene-LATHSAT_LOCUS8186